A KEGG organism pathway
Organism: Affinirhizobium gouqiense SSA5.23
The steps and any description are KEGG's general ones. This genome's genes are matched to them by orthology.
Only part of this genome's gene assignments is listed here.

Reactions:
  UDP-N-acetyl-alpha-D-glucosamine => UDP-N-acetyl-3-(1-carboxyvinyl)-D-glucosamine. Phosphoenolpyruvate + UDP-N-acetyl-alpha-D-glucosamine <=> UDP-N-acetyl-3-(1-carboxyvinyl)-D-glucosamine + Orthophosphate (R00660, EC 2.5.1.7). Catalysed by UDP-N-acetylglucosamine 1-carboxyvinyltransferase: murA (QTJ18_24245).

Name of this pathway: Peptidoglycan biosynthesis - Affinirhizobium gouqiense SSA5.23
KEGG pathway agou00550
Class: Metabolism > Glycan biosynthesis and metabolism
